L-kynurenine degradation in Crassostrea virginica

Class: Amino-acid degradation. Proteins placed by automatic annotation (unreviewed entries).

Sub-pathway: L-alanine and anthranilate from L-kynurenine
Step 1 of 1: kynureninase (EC 3.7.1.3). Genes: LOC111124262 (A0A8B8D3Z5)
  3-hydroxy-L-kynurenine + H2O = 3-hydroxyanthranilate + L-alanine + H(+) [RHEA:25143]
  L-kynurenine + H2O = anthranilate + L-alanine + H(+) [RHEA:16813]

Sub-pathway: kynurenate from L-kynurenine
Step 1 of 2: cysteine-S-conjugate beta-lyase (EC 4.4.1.13). Genes: LOC111123241 (A0A8B8CZ31)
  an S-substituted L-cysteine + H2O = a thiol + pyruvate + NH4(+) [RHEA:18121]

Not placed at a step:
Other members. Genes: LOC111119804 (A0A8B8CJT4)
